Pathway: Biosynthesis of various plant secondary metabolites - Sinorhizobium meliloti GR4
KEGG pathway smeg00999
Organism: Sinorhizobium meliloti GR4 (Prokaryotes > Bacteria > Alphaproteobacteria > Sinorhizobium)
Derived from the reference map by orthology, which does not show that the pathway is active here.
Class: Metabolism > Biosynthesis of other secondary metabolites

## Reactions
- L-Methionine => S-Adenosyl-L-methionine. Orthophosphate + Diphosphate + S-Adenosyl-L-methionine <=> ATP + L-Methionine + H2O (R00177, EC 2.5.1.6). Catalysed by S-adenosylmethionine synthetase: C770_GR4Chr0420.
- cis-beta-D-Glucosyl-2-hydroxycinnamate => cis-2-Hydroxycinnamate. cis-beta-D-Glucosyl-2-hydroxycinnamate + H2O <=> cis-2-Hydroxycinnamate + D-Glucose (R04998, EC 3.2.1.21). Catalysed by beta-glucosidase: C770_GR4Chr3019.
- 3-Dehydroshikimate => 3,5-Dehydroshikimate. 3-Dehydroshikimate + NADP+ <=> 3,5-Dehydroshikimate + NADPH + H+ (R12885, EC 1.1.1.25). Catalysed by shikimate dehydrogenase: C770_GR4Chr0004.
